Interaction between L1 and Ankyrins

Organism: Mus musculus
Source: Reactome R-MMU-445095

Inferred computationally, by protein orthology, from the curated human pathway; names of forms and residue numbers follow that pathway's proteins.

Part of: L1CAM interactions

Evidence (PubMed): 18839070, 19356150, 20156840, 16904324

Steps:

Step 1: L1 linked to actin cytoskeleton by ankyrin
L1 trans-homodimer:Ankyrin [plasma membrane] + SPTA:SPTB:F-actin [cytosol] => L1 dimer:Ankyrin:Spectrin:F-actin [plasma membrane]
Where:
  L1 trans-homodimer:Ankyrin = complex of ANK1, L1 homodimer
  L1 homodimer = complex of 2 L1CAM
  SPTA:SPTB:F-actin = complex of SPTA:SPTB, F-actin
  SPTA:SPTB = complex of Spectrin beta chain, Spectrin alpha chain
  Spectrin beta chain = any of SPTB, SPTBN1, SPTBN2, SPTBN4, SPTBN5
  Spectrin alpha chain = any of SPTA1, Sptan1
  L1 dimer:Ankyrin:Spectrin:F-actin = complex of L1 trans-homodimer:Ankyrin, SPTA:SPTB:F-actin
Evidence (PubMed): 11222639, 16904324, 17223356

Participating genes (9): Ank1, L1cam, Spta1, Sptan1, Sptb, Sptbn1, Sptbn2, Sptbn4, Sptbn5